A KEGG organism pathway
Organism: Gordonia pseudamarae (Prokaryotes > Bacteria > Actinomycetota > Gordonia)
The steps and any description are KEGG's general ones. This genome's genes are matched to them by orthology.

[Reaction sequence 1 (genes listed for only part of it)]
1. Phosphoenolpyruvate + D-Erythrose 4-phosphate => 2-Dehydro-3-deoxy-D-arabino-heptonate 7-phosphate. Phosphoenolpyruvate + D-Erythrose 4-phosphate + H2O <=> 2-Dehydro-3-deoxy-D-arabino-heptonate 7-phosphate + Orthophosphate (R01826, EC 2.5.1.54). Catalysed by 3-deoxy-7-phosphoheptulonate synthase: GII33_06545, GII33_13490.
2. 2-Dehydro-3-deoxy-D-arabino-heptonate 7-phosphate => 3-Dehydroquinate. 2-Dehydro-3-deoxy-D-arabino-heptonate 7-phosphate <=> 3-Dehydroquinate + Orthophosphate (R03083, EC 4.2.3.4). Catalysed by 3-dehydroquinate synthase: GII33_11935.
3. 3-Dehydroquinate <=> 3-Dehydroshikimate. 3-Dehydroquinate <=> 3-Dehydroshikimate + H2O (R03084, EC 4.2.1.10). Catalysed by 3-dehydroquinate dehydratase II: aroQ (GII33_22015).
4. 3-Dehydroshikimate <=> Shikimate. Reaction R02413. No gene is listed for this step.
5. Shikimate => Shikimate 3-phosphate. ATP + Shikimate <=> ADP + Shikimate 3-phosphate (R02412, EC 2.7.1.71). Catalysed by shikimate kinase: GII33_11940.
6. Shikimate 3-phosphate <=> 5-O-(1-Carboxyvinyl)-3-phosphoshikimate. Phosphoenolpyruvate + Shikimate 3-phosphate <=> Orthophosphate + 5-O-(1-Carboxyvinyl)-3-phosphoshikimate (R03460, EC 2.5.1.19). Catalysed by 3-phosphoshikimate 1-carboxyvinyltransferase: aroA (GII33_16775).
7. 5-O-(1-Carboxyvinyl)-3-phosphoshikimate => Chorismate. 5-O-(1-Carboxyvinyl)-3-phosphoshikimate <=> Chorismate + Orthophosphate (R01714, EC 4.2.3.5). Catalysed by chorismate synthase: aroC (GII33_11945).

[Reaction sequence 2]
1. Chorismate => Anthranilate. Chorismate + Ammonia <=> Anthranilate + Pyruvate + H2O (R00985, EC 4.1.3.27). Catalysed by anthranilate synthase component I: GII33_13075. Alternatively: Chorismate + L-Glutamine <=> Anthranilate + Pyruvate + L-Glutamate (R00986, EC 4.1.3.27). Catalysed by anthranilate synthase component I: GII33_13075.
2. Anthranilate <=> N-(5-Phospho-D-ribosyl)anthranilate. N-(5-Phospho-D-ribosyl)anthranilate + Diphosphate <=> Anthranilate + 5-Phospho-alpha-D-ribose 1-diphosphate (R01073, EC 2.4.2.18). Catalysed by anthranilate phosphoribosyltransferase: trpD (GII33_13565).
3. N-(5-Phospho-D-ribosyl)anthranilate <=> 1-(2-Carboxyphenylamino)-1-deoxy-D-ribulose 5-phosphate (R03509, EC 5.3.1.24). Catalysed by phosphoribosyl isomerase A: priA (GII33_13100).
4. 1-(2-Carboxyphenylamino)-1-deoxy-D-ribulose 5-phosphate <=> Indoleglycerol phosphate. 1-(2-Carboxyphenylamino)-1-deoxy-D-ribulose 5-phosphate <=> Indoleglycerol phosphate + CO2 + H2O (R03508, EC 4.1.1.48). Catalysed by indole-3-glycerol phosphate synthase: trpC (GII33_13065).
5. Indoleglycerol phosphate <=> L-Tryptophan. L-Serine + Indoleglycerol phosphate <=> L-Tryptophan + D-Glyceraldehyde 3-phosphate + H2O (R02722, EC 4.2.1.20). Catalysed by tryptophan synthase alpha chain: GII33_13055; tryptophan synthase beta chain: trpB (GII33_13060); tryptophan synthase beta chain: GII33_00495.

[Reaction sequence 3]
1. Chorismate <=> Prephenate (R01715, EC 5.4.99.5). Catalysed by chorismate mutase: GII33_05495.
2. Prephenate => Phenylpyruvate. Prephenate <=> Phenylpyruvate + H2O + CO2 (R01373, EC 4.2.1.51). Catalysed by prephenate dehydratase: pheA (GII33_22285).
3. Phenylpyruvate <=> L-Phenylalanine. L-Phenylalanine + 2-Oxoglutarate <=> Phenylpyruvate + L-Glutamate (R00694, EC 2.6.1.9). Catalysed by histidinol-phosphate aminotransferase: GII33_12715, GII33_13120, GII33_13845, hisC (GII33_21515).

[Reaction sequence 4]
1. Chorismate <=> Prephenate. Reaction R01715 (GII33_05495), as in step 1 of reaction sequence 3.
2. Prephenate <=> 3-(4-Hydroxyphenyl)pyruvate. Prephenate + NAD+ <=> 3-(4-Hydroxyphenyl)pyruvate + CO2 + NADH + H+ (R01728, EC 1.3.1.12). Catalysed by prephenate dehydrogenase: GII33_21350.
3. 3-(4-Hydroxyphenyl)pyruvate <=> L-Tyrosine. L-Tyrosine + 2-Oxoglutarate <=> 3-(4-Hydroxyphenyl)pyruvate + L-Glutamate (R00734, EC 2.6.1.9). Catalysed by histidinol-phosphate aminotransferase: GII33_12715, GII33_13120, GII33_13845, hisC.

[Further reactions]
L-Arogenate => L-Phenylalanine. L-Arogenate <=> L-Phenylalanine + H2O + CO2 (R00691, EC 4.2.1.51). Catalysed by prephenate dehydratase: pheA.
Indoleglycerol phosphate <=> Indole. Indoleglycerol phosphate <=> Indole + D-Glyceraldehyde 3-phosphate (R02340, EC 4.2.1.20). Catalysed by tryptophan synthase alpha chain: GII33_13055; tryptophan synthase beta chain: trpB; tryptophan synthase beta chain: GII33_00495.
Indole => L-Tryptophan. L-Serine + Indole <=> L-Tryptophan + H2O (R00674, EC 4.2.1.20). Catalysed by tryptophan synthase alpha chain: GII33_13055; tryptophan synthase beta chain: trpB; tryptophan synthase beta chain: GII33_00495.

This pathway is Phenylalanine, tyrosine and tryptophan biosynthesis - Gordonia pseudamarae.
KEGG pathway gpd00400
Class: Metabolism > Amino acid metabolism
